EMBL GEMs Paenibacillus darwinianus Br: Histidine metabolism
Organism: Paenibacillus darwinianus Br
8 reactions and 11 genes.
The model file names no subsystems; reactions are grouped by the subsystem or pathway that their identifiers have in BiGG, VMH, KEGG or MetaCyc, so a group may be only a fragment of its pathway.

reaction | equation | compartment | EC | gene rule | PMID
ALLTAHr: Allantoate amidinohydrolase  reversible | Allantoate + H2O ⇌ (-)-Ureidoglycolate + Urea | cytosol | 3.5.3.4 | WP_051587791.1 | -
HISTP: Histidinol-phosphatase | H2O + L-Histidinol phosphate → L-Histidinol + Phosphate | cytosol | 3.1.3.15 | WP_036581904.1 or WP_036667486.1 or WP_051588114.1 | -
HISTD: Histidinol dehydrogenase | H2O + L-Histidinol + 2 Nicotinamide adenine dinucleotide → 3 H+ + L-Histidine + 2 Nicotinamide adenine dinucleotide - reduced | cytosol | 1.1.1.23 | WP_036581881.1 | -
PRMICI: 1-(5-phosphoribosyl)-5-[(5-phosphoribosylamino)methylideneamino)imidazole-4-carboxamide isomerase | 1-(5-Phosphoribosyl)-5-[(5-phosphoribosylamino)methylideneamino]imidazole-4-carboxamide ⇌ 5-[(5-phospho-1-deoxyribulos-1-ylamino)methylideneamino]-1-(5-phosphoribosyl)imidazole-4-carboxamide | cytosol | 5.3.1.16 | WP_036586298.1 | -
IG3PS: Imidazole-glycerol-3-phosphate synthase | L-Glutamine + 5-[(5-phospho-1-deoxyribulos-1-ylamino)methylideneamino]-1-(5-phosphoribosyl)imidazole-4-carboxamide → 5-Amino-1-(5-Phospho-D-ribosyl)imidazole-4-carboxamide + D-erythro-1-(Imidazol-4-yl)glycerol 3-phosphate + L-Glutamate + H+ | cytosol | 4.1.3.- | WP_036581873.1 | -
PRPPS: Phosphoribosylpyrophosphate synthetase | ATP + Alpha-D-Ribose 5-phosphate ⇌ AMP + H+ + 5-Phospho-alpha-D-ribose 1-diphosphate | cytosol | 2.7.6.1 | WP_036581869.1 or WP_036584250.1 | -
ATPPRT: ATP phosphoribosyltransferase | ATP + 5-Phospho-alpha-D-ribose 1-diphosphate → Diphosphate + 1-(5-Phosphoribosyl)-ATP | cytosol | 2.4.2.17 | WP_036581884.1 | -
PRATPP: Phosphoribosyl-ATP pyrophosphatase | H2O + 1-(5-Phosphoribosyl)-ATP → H+ + Diphosphate + 1-(5-Phosphoribosyl)-AMP | cytosol | 3.6.1.31 | WP_036581871.1 | -